# Secondary metabolism > phenolics > flavonoid biosynthesis > flavonol glycosides > flavonol-3-O-rhamnosyltransferase

Organism: Malus domestica
Source: MapMan bin assignment (PLAZA 5.0)

Genes assigned to this bin (6):
- MD10G1055200
- MD01G1234400
- MD16G1266500
- MD07G1306900
- MD16G1266400
- MD00G1134400

Identifier: 9.2.2.7.2
Parent bin: Secondary metabolism > phenolics > flavonoid biosynthesis > flavonol glycosides
